A KEGG organism pathway
Organism: Sphingomonas melonis (Prokaryotes > Bacteria > Alphaproteobacteria > Sphingomonas)
Derived from the reference map by orthology, which does not show that the pathway is active here.

[Reaction sequence 1]
1) D-Fructose 6-phosphate <=> D-Mannose 6-phosphate. D-Mannose 6-phosphate <=> D-Fructose 6-phosphate (R00772, EC 5.3.1.8). Catalysed by mannose-6-phosphate isomerase: BJP26_08195.
2) D-Mannose 6-phosphate <=> D-Mannose 1-phosphate (R01818, EC 5.4.2.8). Catalysed by phosphomannomutase: BJP26_04415.
3) D-Mannose 1-phosphate => GDP-mannose. GTP + D-Mannose 1-phosphate <=> Diphosphate + GDP-mannose (R00885, EC 2.7.7.13). Catalysed by mannose-1-phosphate guanylyltransferase: BJP26_05495.

[Further reactions]
* D-Fructose => D-Fructose 6-phosphate. ATP + D-Fructose <=> ADP + D-Fructose 6-phosphate (R00760, EC 2.7.1.4). Catalysed by fructokinase: BJP26_18385.
* D-Fructose 1,6-bisphosphate => D-Fructose 6-phosphate. D-Fructose 1,6-bisphosphate + H2O <=> D-Fructose 6-phosphate + Orthophosphate (R00762, EC 3.1.3.11). Catalysed by fructose-1,6-bisphosphatase II / sedoheptulose-1,7-bisphosphatase: BJP26_05565.
* D-Fructose 1,6-bisphosphate <=> D-Glyceraldehyde 3-phosphate. D-Fructose 1,6-bisphosphate <=> Glycerone phosphate + D-Glyceraldehyde 3-phosphate (R01068, EC 4.1.2.13). Catalysed by fructose-bisphosphate aldolase, class I: BJP26_10210.
* D-Glyceraldehyde 3-phosphate <=> Glycerone phosphate (R01015, EC 5.3.1.1). Catalysed by triosephosphate isomerase (TIM): BJP26_09995.
* D-Fructose 1-phosphate <=> Glycerone phosphate + D-Glyceraldehyde (R02568, EC 4.1.2.13). Catalysed by fructose-bisphosphate aldolase, class I: BJP26_10210.
* D-Mannose => D-Mannose 6-phosphate. Protein N(pi)-phospho-L-histidine + D-Mannose <=> Protein histidine + D-Mannose 6-phosphate (R02630, EC 2.7.1.191). Catalysed by mannose PTS system EIIA component: BJP26_08595.
* 1,4-beta-D-Mannan => D-Mannose. 1,4-beta-D-Mannan + (n-1) H2O <=> n D-Mannose (R01332, EC 3.2.1.78). Catalysed by mannan endo-1,4-beta-mannosidase: BJP26_18345; mannan endo-1,4-beta-mannosidase: BJP26_18350.
* L-Rhamnofuranose => L-Rhamnono-1,4-lactone. L-Rhamnofuranose + NAD+ <=> L-Rhamnono-1,4-lactone + NADH + H+ (R03942, EC 1.1.1.173). Catalysed by L-rhamnose 1-dehydrogenase: BJP26_16645.
* L-Rhamnonate => 2-Dehydro-3-deoxy-L-rhamnonate. L-Rhamnonate <=> 2-Dehydro-3-deoxy-L-rhamnonate + H2O (R03774, EC 4.2.1.90). Catalysed by L-rhamnonate dehydratase: BJP26_16650.
* 2-Dehydro-3-deoxy-L-rhamnonate => 2,4-Diketo-3-deoxy-L-fuconate. 2-Dehydro-3-deoxy-L-rhamnonate + NAD+ <=> 2,4-Diketo-3-deoxy-L-fuconate + NADH + H+ (R11339, EC 1.1.1.401). Catalysed by 2-dehydro-3-deoxy-L-rhamnonate dehydrogenase (NAD+): BJP26_16660.
* 2,4-Diketo-3-deoxy-L-fuconate => (S)-Lactate. 2,4-Diketo-3-deoxy-L-fuconate + H2O <=> (S)-Lactate + Pyruvate (R10691, EC 3.7.1.26). Catalysed by 2,4-didehydro-3-deoxy-L-rhamnonate hydrolase: BJP26_16655.
* D-Allose 6-phosphate <=> D-Allulose 6-phosphate (R09030, EC 5.3.1.6). Catalysed by ribose 5-phosphate isomerase B: BJP26_04485.
* L-Rhamnose => L-Rhamnono-1,4-lactone. L-Rhamnose + NADP+ <=> L-Rhamnono-1,4-lactone + NADPH + H+ (R10788, EC 1.1.1.377, 1.1.1.378). Catalysed by L-rhamnose 1-dehydrogenase: BJP26_16645.
* L-Rhamnose => L-Rhamnono-1,4-lactone. L-Rhamnose + NAD+ <=> L-Rhamnono-1,4-lactone + NADH + H+ (R10995, EC 1.1.1.378). Catalysed by L-rhamnose 1-dehydrogenase: BJP26_16645.

The pathway described above: Fructose and mannose metabolism - Sphingomonas melonis
KEGG pathway smy00051
Class: Metabolism > Carbohydrate metabolism

[Modules complete in this genome]
* GDP-Man biosynthesis, Fru-6P => GDP-Man (M01000)
